UMP biosynthesis via salvage pathway in Mycolicibacterium rhodesiae

Class: Pyrimidine metabolism. Proteins placed by automatic annotation (unreviewed entries).

Sub-pathway: UMP from uracil
Step 1 of 1: uracil phosphoribosyltransferase (EC 2.4.2.9). Genes: upp (BST42_22615, A0A1X0IN79), upp (BST42_05675, A0A1X0J1X1)
  UMP + diphosphate = 5-phospho-alpha-D-ribose 1-diphosphate + uracil [RHEA:13017]
